MapMan bin: RNA biosynthesis > RNA polymerase II-dependent transcription > transcription initiation > TFIIh basal transcription factor complex > core module > component TFB5
Species: Cucumis sativus
Database: MapMan bin assignment (MapMan store resource 536)
Identifier: 15.3.3.5.1.7
Parent bin: RNA biosynthesis > RNA polymerase II-dependent transcription > transcription initiation > TFIIh basal transcription factor complex > core module

Genes assigned to this bin (1):
- csav3_3g003270
